EMBL GEMs Pustulibacterium marinum CGMCC 1 12333: Transport, extracellular
Organism: Pustulibacterium marinum CGMCC 1 12333
29 reactions and 13 genes.
The model file names no subsystems; reactions are grouped by the subsystem or pathway that their identifiers have in BiGG, VMH, KEGG or MetaCyc, so a group may be only a fragment of its pathway.

1. Acetaldehyde reversible transport (ACALDt)
   Acetaldehyde [extracellular space] <-> Acetaldehyde [cytosol]
   Genes: none (spontaneous)

2. L alanine reversible transport via proton symport (ALAt2r)
   L-Alanine [extracellular space] + H+ [extracellular space] <-> L-Alanine [cytosol] + H+ [cytosol]
   Genes: WP_093025638.1

3. Alanine-Sodium symporter (ALAt4)
   L-Alanine [extracellular space] + Sodium [extracellular space] -> L-Alanine [cytosol] + Sodium [cytosol]
   Genes: WP_093025638.1

4. D arabinose reversible transport (ARAB_Dt)
   D Arabinose [extracellular space] <-> D Arabinose [cytosol]

5. Choline transport via proton symport (CHLt2)
   Choline [extracellular space] + H+ [extracellular space] <-> Choline [cytosol] + H+ [cytosol]

6. CO2 transporter via diffusion (CO2t)
   CO2 [extracellular space] <-> CO2 [cytosol]
   Genes: none (spontaneous)

7. Deoxyadenosine transport in via proton symport (DADNt2)
   Deoxyadenosine [extracellular space] + H+ [extracellular space] -> Deoxyadenosine [cytosol] + H+ [cytosol]
   Genes: WP_093024820.1

8. Deoxycytidine transport in via proton symport (DCYTt2)
   Deoxycytidine [extracellular space] + H+ [extracellular space] -> Deoxycytidine [cytosol] + H+ [cytosol]
   Genes: WP_093024820.1

9. Deoxyuridine transport in via proton symport (DURIt2)
   Deoxyuridine [extracellular space] + H+ [extracellular space] -> Deoxyuridine [cytosol] + H+ [cytosol]
   Genes: WP_093024820.1

10. D-glucose transport in via proton symport (GLCt2)
   D-Glucose [extracellular space] + H+ [extracellular space] -> D-Glucose [cytosol] + H+ [cytosol]
   Genes: WP_093023518.1

11. Glyceraldehyde facilitated diffusion (GLYALDt)
   D-Glyceraldehyde [extracellular space] <-> D-Glyceraldehyde [cytosol]
   Genes: WP_093026414.1

12. Glycolate transport via proton symport, reversible (GLYCLTt2r)
   Glycolate [extracellular space] + H+ [extracellular space] <-> Glycolate [cytosol] + H+ [cytosol]

13. Glycerol transport via channel (GLYCt)
   Glycerol [cytosol] <-> Glycerol [extracellular space]
   Genes: WP_093026414.1

14. Glycine reversible transport via proton symport (GLYt2r)
   Glycine [extracellular space] + H+ [extracellular space] <-> Glycine [cytosol] + H+ [cytosol]
   Genes: WP_093025638.1

15. H2O transport via diffusion (H2Ot)
   H2O [extracellular space] <-> H2O [cytosol]
   Genes: none (spontaneous)

16. H2St
   Hydrogen sulfide [extracellular space] <-> Hydrogen sulfide [cytosol]
   Genes: none (spontaneous)

17. Potassium reversible transport  via proton symport (Kt2r)
   H+ [extracellular space] + Potassium [extracellular space] -> H+ [cytosol] + Potassium [cytosol]
   Genes: WP_093021298.1 or WP_093026248.1

18. Lactose transport via proton symport (LCTSt)
   H+ [extracellular space] + Lactose [extracellular space] <-> H+ [cytosol] + Lactose [cytosol]

19. L lactate reversible transport via proton symport (L_LACt2r)
   H+ [extracellular space] + L-Lactate [extracellular space] <-> H+ [cytosol] + L-Lactate [cytosol]

20. Sodium proton antiporter  HNA is 11 (NAt3_1)
   Sodium [cytosol] + H+ [extracellular space] -> H+ [cytosol] + Sodium [extracellular space]
   Genes: WP_093025325.1 or WP_093026365.1

21. Ammonia reversible transport (NH4t)
   Ammonium [extracellular space] <-> Ammonium [cytosol]
   Genes: WP_093023294.1 (can also be spontaneous)

22. O2 transport  diffusion (O2t)
   O2 [extracellular space] <-> O2 [cytosol]
   Genes: none (spontaneous)

23. Phosphate reversible transport via symport (PIt2r)
   H+ [extracellular space] + Phosphate [extracellular space] <-> H+ [cytosol] + Phosphate [cytosol]
   Genes: WP_093025245.1 or WP_093025519.1

24. L proline reversible transport via proton symport (PROt2r)
   H+ [extracellular space] + L-Proline [extracellular space] <-> H+ [cytosol] + L-Proline [cytosol]
   Genes: WP_093024352.1 or WP_093024360.1

25. Na+/Proline-L symporter (PROt4)
   Sodium [extracellular space] + L-Proline [extracellular space] -> Sodium [cytosol] + L-Proline [cytosol]
   Genes: WP_093024352.1

26. Thiamine transport in via proton symport (THMt2)
   H+ [extracellular space] + Thiamin [extracellular space] -> H+ [cytosol] + Thiamin [cytosol]

27. Urea transport via facilitate diffusion (UREAt)
   Urea [extracellular space] <-> Urea [cytosol]
   Genes: WP_093026414.1

28. Uridine transport in via proton symport (URIt2)
   H+ [extracellular space] + Uridine [extracellular space] -> H+ [cytosol] + Uridine [cytosol]
   Genes: WP_093024820.1

29. Xanthosine transport in via proton symport (XTSNt2)
   H+ [extracellular space] + Xanthosine [extracellular space] <-> H+ [cytosol] + Xanthosine [cytosol]

Genes: WP_093025638.1, WP_093024820.1, WP_093023518.1, WP_093026414.1, WP_093021298.1, WP_093026248.1, WP_093025325.1, WP_093026365.1, WP_093023294.1, WP_093025245.1, WP_093025519.1, WP_093024352.1, WP_093024360.1